# Fatty acid degradation - Aquaspirillum sp. LM1
KEGG pathway aql00071
Organism: Aquaspirillum sp. LM1 (Prokaryotes > Bacteria > Betaproteobacteria > Aquaspirillum)
Projected from a reference pathway through KEGG orthologs, so not all of it need apply to this organism.
Class: Metabolism > Lipid metabolism

beta-Oxidation (module M00087, partly present):
(1) Palmitoyl-CoA => trans-Hexadec-2-enoyl-CoA. Reaction R01279. No gene is listed for this step.
(2) trans-Hexadec-2-enoyl-CoA <=> (S)-3-Hydroxyhexadecanoyl-CoA. (S)-3-Hydroxyhexadecanoyl-CoA <=> trans-Hexadec-2-enoyl-CoA + H2O (R04738, EC 4.2.1.17). Catalysed by enoyl-CoA hydratase: BXU06_01510.
(3) (S)-3-Hydroxyhexadecanoyl-CoA <=> 3-Oxopalmitoyl-CoA. (S)-3-Hydroxyhexadecanoyl-CoA + NAD+ <=> 3-Oxopalmitoyl-CoA + NADH + H+ (R04737, EC 1.1.1.35). Catalysed by 3-hydroxyacyl-CoA dehydrogenase: BXU06_07650.
(4) 3-Oxopalmitoyl-CoA <=> Tetradecanoyl-CoA + Acetyl-CoA. Tetradecanoyl-CoA + Acetyl-CoA <=> CoA + 3-Oxopalmitoyl-CoA (R03991, EC 2.3.1.16). Catalysed by acetyl-CoA acyltransferase: BXU06_07655.
(5) Tetradecanoyl-CoA => trans-Tetradec-2-enoyl-CoA. Reaction R03990. No gene is listed for this step.
(6) trans-Tetradec-2-enoyl-CoA <=> (S)-3-Hydroxytetradecanoyl-CoA. (S)-3-Hydroxytetradecanoyl-CoA <=> trans-Tetradec-2-enoyl-CoA + H2O (R04740, EC 4.2.1.17). Catalysed by enoyl-CoA hydratase: BXU06_01510.
(7) (S)-3-Hydroxytetradecanoyl-CoA <=> 3-Oxotetradecanoyl-CoA. (S)-3-Hydroxytetradecanoyl-CoA + NAD+ <=> 3-Oxotetradecanoyl-CoA + NADH (R04739, EC 1.1.1.35). Catalysed by 3-hydroxyacyl-CoA dehydrogenase: BXU06_07650.
(8) 3-Oxotetradecanoyl-CoA <=> Lauroyl-CoA + Acetyl-CoA. Lauroyl-CoA + Acetyl-CoA <=> CoA + 3-Oxotetradecanoyl-CoA (R03858, EC 2.3.1.16). Catalysed by acetyl-CoA acyltransferase: BXU06_07655.
(9) Lauroyl-CoA => 2-trans-Dodecenoyl-CoA. Reaction R03857. No gene is listed for this step.
(10) 2-trans-Dodecenoyl-CoA <=> (S)-3-Hydroxydodecanoyl-CoA. (S)-3-Hydroxydodecanoyl-CoA <=> 2-trans-Dodecenoyl-CoA + H2O (R04170, EC 4.2.1.17). Catalysed by enoyl-CoA hydratase: BXU06_01510.
(11) (S)-3-Hydroxydodecanoyl-CoA <=> 3-Oxododecanoyl-CoA. (S)-3-Hydroxydodecanoyl-CoA + NAD+ <=> 3-Oxododecanoyl-CoA + NADH + H+ (R04741, EC 1.1.1.35). Catalysed by 3-hydroxyacyl-CoA dehydrogenase: BXU06_07650.
(12) 3-Oxododecanoyl-CoA <=> Decanoyl-CoA + Acetyl-CoA. Decanoyl-CoA + Acetyl-CoA <=> CoA + 3-Oxododecanoyl-CoA (R04742, EC 2.3.1.16). Catalysed by acetyl-CoA acyltransferase: BXU06_07655.
(13) Decanoyl-CoA => trans-Dec-2-enoyl-CoA. Reaction R04754. No gene is listed for this step.
(14) trans-Dec-2-enoyl-CoA <=> (S)-Hydroxydecanoyl-CoA. (S)-Hydroxydecanoyl-CoA <=> trans-Dec-2-enoyl-CoA + H2O (R04744, EC 4.2.1.17). Catalysed by enoyl-CoA hydratase: BXU06_01510.
(15) (S)-Hydroxydecanoyl-CoA <=> 3-Oxodecanoyl-CoA. (S)-Hydroxydecanoyl-CoA + NAD+ <=> 3-Oxodecanoyl-CoA + NADH + H+ (R04743, EC 1.1.1.35). Catalysed by 3-hydroxyacyl-CoA dehydrogenase: BXU06_07650.
(16) 3-Oxodecanoyl-CoA <=> Octanoyl-CoA + Acetyl-CoA. Octanoyl-CoA + Acetyl-CoA <=> CoA + 3-Oxodecanoyl-CoA (R03778, EC 2.3.1.16). Catalysed by acetyl-CoA acyltransferase: BXU06_07655.
(17) Octanoyl-CoA => trans-Oct-2-enoyl-CoA. Reaction R03777. No gene is listed for this step.
(18) trans-Oct-2-enoyl-CoA <=> (S)-3-Hydroxyoctanoyl-CoA. (S)-3-Hydroxyoctanoyl-CoA <=> trans-Oct-2-enoyl-CoA + H2O (R04746, EC 4.2.1.17). Catalysed by enoyl-CoA hydratase: BXU06_01510.
(19) (S)-3-Hydroxyoctanoyl-CoA <=> 3-Oxooctanoyl-CoA. (S)-3-Hydroxyoctanoyl-CoA + NAD+ <=> 3-Oxooctanoyl-CoA + NADH + H+ (R04745, EC 1.1.1.35). Catalysed by 3-hydroxyacyl-CoA dehydrogenase: BXU06_07650.
(20) 3-Oxooctanoyl-CoA <=> Hexanoyl-CoA + Acetyl-CoA. Hexanoyl-CoA + Acetyl-CoA <=> CoA + 3-Oxooctanoyl-CoA (R04747, EC 2.3.1.16). Catalysed by acetyl-CoA acyltransferase: BXU06_07655.
(21) Hexanoyl-CoA => trans-Hex-2-enoyl-CoA. Hexanoyl-CoA + FAD <=> trans-Hex-2-enoyl-CoA + FADH2 (R04751, EC 1.3.8.1). Catalysed by butyryl-CoA dehydrogenase: BXU06_03080.
(22) trans-Hex-2-enoyl-CoA <=> (S)-Hydroxyhexanoyl-CoA. (S)-Hydroxyhexanoyl-CoA <=> trans-Hex-2-enoyl-CoA + H2O (R04749, EC 4.2.1.17). Catalysed by enoyl-CoA hydratase: BXU06_01510.
(23) (S)-Hydroxyhexanoyl-CoA <=> 3-Oxohexanoyl-CoA. (S)-Hydroxyhexanoyl-CoA + NAD+ <=> 3-Oxohexanoyl-CoA + NADH + H+ (R04748, EC 1.1.1.35). Catalysed by 3-hydroxyacyl-CoA dehydrogenase: BXU06_07650.
(24) 3-Oxohexanoyl-CoA <=> Butanoyl-CoA + Acetyl-CoA. Acetyl-CoA + Butanoyl-CoA <=> CoA + 3-Oxohexanoyl-CoA (R01177, EC 2.3.1.16, 2.3.1.9). Catalysed by acetyl-CoA C-acetyltransferase: BXU06_03085, BXU06_08695, BXU06_10570; acetyl-CoA acyltransferase: BXU06_07655.
(25) Butanoyl-CoA => Crotonoyl-CoA. Butanoyl-CoA + FAD <=> FADH2 + Crotonoyl-CoA (R01175, EC 1.3.8.1). Catalysed by butyryl-CoA dehydrogenase: BXU06_03080.
(26) Crotonoyl-CoA <=> (S)-3-Hydroxybutanoyl-CoA. (S)-3-Hydroxybutanoyl-CoA <=> Crotonoyl-CoA + H2O (R03026, EC 4.2.1.17). Catalysed by enoyl-CoA hydratase: BXU06_01510.
(27) (S)-3-Hydroxybutanoyl-CoA <=> Acetoacetyl-CoA. (S)-3-Hydroxybutanoyl-CoA + NAD+ <=> Acetoacetyl-CoA + NADH + H+ (R01975, EC 1.1.1.35). Catalysed by 3-hydroxyacyl-CoA dehydrogenase: BXU06_07650.
(28) Acetoacetyl-CoA <=> Acetyl-CoA. 2 Acetyl-CoA <=> CoA + Acetoacetyl-CoA (R00238, EC 2.3.1.16, 2.3.1.9). Catalysed by acetyl-CoA C-acetyltransferase: BXU06_03085, BXU06_08695, BXU06_10570; acetyl-CoA acyltransferase: BXU06_07655.

Further reactions:
  Hexadecanoic acid <=> Palmitoyl-CoA. ATP + Hexadecanoic acid + CoA <=> AMP + Palmitoyl-CoA + Diphosphate (R01280, EC 6.2.1.3). Catalysed by long-chain-fatty-acid---CoA ligase: BXU06_03100, BXU06_05445.
  Glutaryl-CoA => Crotonoyl-CoA. Glutaryl-CoA + FAD <=> FADH2 + Crotonoyl-CoA + CO2 (R02487, EC 1.3.8.6). Catalysed by glutaryl-CoA dehydrogenase: BXU06_02600.
  Primary alcohol <=> Aldehyde. Primary alcohol + NAD+ <=> Aldehyde + NADH + H+ (R00623, EC 1.1.1.1). Catalysed by S-(hydroxymethyl)glutathione dehydrogenase / alcohol dehydrogenase: BXU06_11450.
  Oxidized rubredoxin => Reduced rubredoxin. 2 Reduced rubredoxin + NAD+ + H+ <=> 2 Oxidized rubredoxin + NADH (R02000, EC 1.18.1.1, 1.18.1.3). Catalysed by 3-phenylpropionate/trans-cinnamate dioxygenase ferredoxin reductase component: BXU06_16210; rubredoxin---NAD+ reductase: BXU06_11265.

Compounds on the reference map, across all species:
CoA; Acetyl-CoA; Aldehyde; Butanoyl-CoA; Palmitoyl-CoA; Fatty acid; Primary alcohol; Acyl-carrier protein; Hexadecanoic acid; Acetoacetyl-CoA; Reduced rubredoxin; Oxidized rubredoxin; Glutarate; Hexadecanal; Glutaryl-CoA; Long-chain fatty acid; 1-Hexadecanol; Crotonoyl-CoA; (S)-3-Hydroxybutanoyl-CoA; Alkane; Lauroyl-CoA; Octanoyl-CoA; Tetradecanoyl-CoA; L-Palmitoylcarnitine; 2-trans-Dodecenoyl-CoA; omega-Hydroxy fatty acid; (R)-3-Hydroxybutanoyl-CoA; alpha-Hydroxy fatty acid; (S)-3-Hydroxyhexadecanoyl-CoA; 3-Oxopalmitoyl-CoA; (S)-3-Hydroxytetradecanoyl-CoA; 3-Oxotetradecanoyl-CoA; (S)-3-Hydroxydodecanoyl-CoA; 3-Oxododecanoyl-CoA; (S)-Hydroxydecanoyl-CoA; 3-Oxodecanoyl-CoA; (S)-3-Hydroxyoctanoyl-CoA; 3-Oxooctanoyl-CoA; (S)-Hydroxyhexanoyl-CoA; 3-Oxohexanoyl-CoA; Hexanoyl-CoA; trans-Hex-2-enoyl-CoA; trans-Hexadec-2-enoyl-CoA; trans-Tetradec-2-enoyl-CoA; Decanoyl-CoA; trans-Dec-2-enoyl-CoA; trans-Oct-2-enoyl-CoA; trans,cis-Lauro-2,6-dienoyl-CoA; cis,cis-3,6-Dodecadienoyl-CoA; Long-chain acyl-[acyl-carrier protein]

Modules complete in this genome:
  beta-Oxidation, acyl-CoA synthesis (M00086)

Related pathways:
  Citrate cycle (TCA cycle); Fatty acid biosynthesis; Glycerolipid metabolism; Glyoxylate and dicarboxylate metabolism; Butanoate metabolism
